Folate Metabolism in Viridibacillus arvi DSM 16317
Subsystem of EMBL GEMs Viridibacillus arvi DSM 16317, a genome-scale metabolic model of Viridibacillus arvi DSM 16317. It holds 10 reactions and 11 genes.
The model file names no subsystems; reactions are grouped by the subsystem or pathway that their identifiers have in BiGG, VMH, KEGG or MetaCyc, so a group may be only a fragment of its pathway.

- 2-Amino-4-hydroxy-6-(erythro-1,2,3-trihydroxypropyl)dihydropteridine triphosphate + 3 H2O -> Dihydroneopterin + 2 H+ + 3 Phosphate in the cytosol. Alkaline phosphatase  Dihydroneopterin (EC 3.1.3.1), encoded by AMD00_RS04890 [WP_053415943_1].
- ATP + Formate + 5,6,7,8-Tetrahydrofolate -> 10-Formyltetrahydrofolate + ADP + Phosphate in the cytosol. Formate-tetrahydrofolate ligase (EC 6.3.4.3), encoded by folD [WP_053416240_1].
- H2O + 5,10-Methenyltetrahydrofolate <-> 10-Formyltetrahydrofolate + H+ in the cytosol. Methenyltetrahydrofolate cyclohydrolase (EC 3.5.4.9), encoded by folD [WP_053416240_1] or AMD00_RS11190 [WP_083446211_1].
- Glycolaldehyde + H2O + NAD+ -> Glycolate + 2 H+ + NADH in the cytosol. Glycolaldehyde dehydrogenase (EC 1.2.1.21), encoded by AMD00_RS00095 [WP_053415082_1] or AMD00_RS09855 [WP_053416913_1] or AMD00_RS20900 [WP_053418928_1].
- ATP + 2 Amino 4 hydroxy 6 hydroxymethyl 7 8 dihydropteridine -> AMP + H+ + 2 Amino 4 hydroxy 6 hydroxymethyl 7 8 dihydropteridine diphosphate in the cytosol. 2-amino-4-hydroxy-6-hydroxymethyldihydropteridine diphosphokinase, encoded by folK [WP_053418352_1].
- 4-Aminobenzoate + 2 Amino 4 hydroxy 6 hydroxymethyl 7 8 dihydropteridine diphosphate -> Dihydropteroate + Diphosphate in the cytosol. Dihydropteroate synthase (EC 2.5.1.15), encoded by folP [WP_053418354_1].
- 5,10-Methylenetetrahydrofolate + NADP+ <-> 5,10-Methenyltetrahydrofolate + NADPH in the cytosol. Methylenetetrahydrofolate dehydrogenase (NADP) (EC 1.5.1.5), encoded by folD [WP_053416240_1].
- 2 H+ + 5,10-Methylenetetrahydrofolate + NADPH -> 5-Methyltetrahydrofolate + NADP+ in the cytosol. 5 10 methylenetetrahydrofolatereductase  NADPH (EC 1.5.1.20), encoded by AMD00_RS20845 [WP_053418919_1].
- 7,8-Dihydrofolate + NADP+ <-> NADPH + Folate in the cytosol. Dihydrofolate reductase, encoded by AMD00_RS16335 [WP_053418052_1].
- NADPH + Folate -> 7,8-Dihydrofolate + NADP+ in the cytosol. Folate reductase (EC 1.5.1.3), encoded by AMD00_RS10495 [WP_053417026_1].

Genes: AMD00_RS04890, AMD00_RS16335, folP, AMD00_RS10495, folD, AMD00_RS00095, AMD00_RS09855, AMD00_RS20900, folK, AMD00_RS11190, AMD00_RS20845